5-aminoimidazole ribonucleotide biosynthesis I

Organism: Daucus carota subsp. Sativus
Source: CarrotCyc enzyme list, placed on PMN pathways by enzyme name (computationally predicted pathway/genome database)

Reaction steps:
1. 5-phospho-α-D-ribose 1-diphosphate + L-glutamine + H2O => 5-phospho-β-D-ribosylamine + diphosphate + L-glutamate (EC 2.4.2.14; PRPPAMIDOTRANS-RXN)
   enzyme: amidophosphoribosyltransferase, encoded by DCAR_022789, DCAR_022925
2. 5-phospho-β-D-ribosylamine + ATP + glycine => H+ + ADP + phosphate + N1-(5-phospho-β-D-ribosyl)glycinamide (EC 6.3.4.13; GLYRIBONUCSYN-RXN)
   no enzyme is linked to this step in the database
3. an N10-formyltetrahydrofolate + N1-(5-phospho-β-D-ribosyl)glycinamide => a tetrahydrofolate + N2-formyl-N1-(5-phospho-β-D-ribosyl)glycinamide + H+ (EC 2.1.2.2; GART-RXN)
   enzyme: phosphoribosylglycinamide formyltransferase, encoded by DCAR_027849, DCAR_016081, DCAR_016082
4. ATP + N2-formyl-N1-(5-phospho-β-D-ribosyl)glycinamide + L-glutamine + H2O => H+ + L-glutamate + ADP + phosphate + 2-(formamido)-N1-(5-phospho-β-D-ribosyl)acetamidine (EC 6.3.5.3; FGAMSYN-RXN)
   enzyme: phosphoribosylformylglycinamide synthetase, encoded by DCAR_005301, DCAR_006804, DCAR_011724
5. ATP + 2-(formamido)-N1-(5-phospho-β-D-ribosyl)acetamidine => H+ + ADP + phosphate + 5-amino-1-(5-phospho-β-D-ribosyl)imidazole (EC 6.3.3.1; AIRS-RXN)
   enzyme: phosphoribosylformylglycinamide cyclo-ligase, encoded by DCAR_024227, DCAR_027274

Genes (10): DCAR_022789, DCAR_022925, DCAR_027849, DCAR_016081, DCAR_016082, DCAR_005301, DCAR_006804, DCAR_011724, DCAR_024227, DCAR_027274

Identifier: PWY-6121
Pathway class: 5-Aminoimidazole Ribonucleotide Biosynthesis
Part of: superpathway of purine nucleotides de novo biosynthesis I
Linked pathways: glycine -> glycine biosynthesis I; 5-amino-1-(5-phospho-β-D-ribosyl)imidazole -> inosine-5'-phosphate biosynthesis I
Evidence in the reference record: experimental

Summary (from the reference record of this pathway):
5-amino-1-(5-phospho-β-D-ribosyl)imidazole (AIR) is a key intermediate in the biosynthesis of purine nocleotides and thiamine. It is synthesized from 5-phospho-α-D-ribose 1-diphosphate (PRPP) in 5 steps, catalyzed by the enzymes amidophosphoribosyl transferase, phosphoribosylamine-glycine ligase, phosphoribosylglycinamide formyltransferase, phosphoribosylformylglycinamide synthetase and phosphoribosylformylglycinamide cyclo-ligase. The pathway is highly conserved among organisms, but its regulation and the organization of the genes encoding the enzymes vary. Regulation of the pathway has been well studied in microbes such as Escherichia coli, Bacillus subtilis and Saccharomyces cerevisiae, but little is known about its regulation in higher eukaryotes [PMID 8938402]. Some organisms, such as the mycoplasmas, do not biosynthesize purine and pyrimidine bases de novo and must rely on salvage pathways [PMID 11737647].
